Regulon: Csa14g063540 targets
Species: Camelina sativa
Database: PlantRegMap
Method: promoter motif matches that lie in conserved elements or pass the FunTFBS conservation filter

Targets with a functional binding site (FunTFBS) (1652):
Csa04g011880, Csa19g011330, Csa17g073120, Csa18g022860, Csa19g058080, Csa09g052470, Csa09g078520, Csa17g019300, Csa10g049700, Csa11g101310, Csa17g055780, Csa04g042900, Csa07g061330, Csa00441s190, Csa04g050810, Csa02g004520, Csa11g074710, Csa01g030970, Csa11g084540, Csa04g036620, Csa01g010690, Csa05g003860, Csa02g051280, Csa11g034850, Csa17g030180,
Csa01g015970, Csa17g036270, Csa07g011230, Csa08g037360, Csa06g023030, Csa18g036090, Csa04g038780, Csa05g086100, Csa15g002820, Csa02g055510, Csa05g030100, Csa08g061790, Csa02g074280, Csa09g005260, Csa18g014300, Csa13g013980, Csa17g018330, Csa13g056820, Csa14g067760, Csa20g011570, Csa16g016720, Csa09g092040, Csa09g095230, Csa13g056520, Csa04g034090,
Csa14g022220, Csa17g024020, Csa18g005510, Csa16g030440, Csa11g032620, Csa08g060460, Csa04g053260, Csa01g008820, Csa07g033830, Csa05g007100, Csa08g006970, Csa09g050040, Csa12g061720, Csa16g007270, Csa10g040740, Csa14g025410, Csa03g048600, Csa12g042460, Csa17g003690, Csa06g023380, Csa14g036790, Csa16g037820, Csa06g046740, Csa13g056810, Csa08g061800,
Csa19g026130, Csa17g025920, Csa17g036260, Csa11g076990, Csa15g014200, Csa03g017480, Csa07g037550, Csa04g067850, Csa14g023730, Csa01g010630, Csa06g046850, Csa18g030930, Csa09g092730, Csa00441s180, Csa16g036580, Csa19g043650, Csa02g075480, Csa20g071410, Csa06g050520, Csa12g009980, Csa13g002720, SHW1, Csa10g040370, Csa14g005100, Csa09g009800,
Csa11g014120, Csa03g061060, Csa04g049670, Csa09g078470, Csa11g085280, Csa05g005520, Csa05g016610, Csa01g019080, Csa01g009520, Csa12g012990, Csa02g070010, Csa10g030040, Csa06g006090, Csa03g046770, Csa07g058420, Csa12g026610, Csa03g034970, Csa02g064060, Csa04g061940, Csa08g001080, Csa15g011300, Csa16g012420, Csa13g052820, Csa17g071540, Csa18g002120,
Csa06g049680, Csa19g006190, SWI1, Csa12g045500, Csa02g075530, Csa01g012520, Csa12g011470, Csa10g031540, Csa18g010910, Csa07g046800, Csa02g043080, Csa18g034340, Csa16g023790, Csa13g055900, Csa14g017950, Csa01g016420, Csa17g011670, Csa15g058700, Csa17g025300, Csa10g045450, Csa12g034280, Csa04g034670, Csa08g016040, Csa20g005350, Csa07g048490,
Csa11g053370, Csa03g011280, Csa05g008900, Csa05g014260, Csa14g016040, Csa08g053640, Csa00486s040, Csa06g019470, Csa02g071140, Csa10g021870, Csa15g052640, Csa11g098780, Csa14g030340, Csa15g011290, Csa19g026120, Csa13g020330, Csa11g020140, Csa11g006980, Csa13g016560, Csa16g006290, Csa20g082180, Csa11g103410, Csa11g004530, Csa10g051660, Csa04g011940,
Csa11g020510, Csa06g053250, Csa07g053100, Csa05g016240, Csa18g040650, Csa02g039400, Csa08g054080, Csa15g009510, Csa09g095260, Csa13g053040, Csa06g002940, Csa20g002860, Csa08g044540, Csa17g007270, Csa18g016050, Csa02g067780, Csa14g015680, Csa01g003610, Csa04g034850, Csa09g059320, Csa00474s100, Csa18g030640, Csa13g018570, Csa06g037530, Csa11g094810,
Csa05g002430, Csa07g011740, Csa17g004180, Csa01g013790, Csa18g010580, Csa04g047810, Csa16g034350, Csa10g039900, Csa13g003090, Csa17g043100, Csa09g084830, Csa11g090180, Csa03g021340, Csa16g044770, Csa11g061620, Csa04g040720, Csa06g037980, Csa18g020350, Csa00441s200, Csa17g051740, Csa10g049550, Csa06g043250, Csa15g038110, Csa15g008750, Csa11g102560,
Csa02g062100, Csa02g057420, Csa19g003150, Csa09g039780, Csa15g075610, Csa04g034430, Csa15g011080, Csa11g103700, Csa08g010990, Csa01g010460, Csa17g020840, Csa02g075410, Csa11g030860, Csa16g046830, Csa19g054180, Csa19g043600, Csa11g084900, Csa01g002780, Csa17g080580, Csa17g050150, Csa04g049140, Csa19g016880, Csa01g030480, Csa17g045880, Csa20g008330,
Csa09g086730, Csa05g018540, Csa19g006090, Csa11g064880, Csa09g045350, Csa07g050720, Csa15g006220, Csa15g078070, Csa19g014350, Csa16g049320, Csa15g018400, Csa10g049480, Csa16g038300, Csa11g084630, Csa06g016970, Csa11g088830, Csa13g010110, Csa16g012430, Csa17g028540, Csa20g071400, Csa03g002800, Csa01g011600, Csa05g005920, Csa20g008380, Csa11g073460,
Csa06g029090, Csa05g012320, Csa03g032490, Csa04g011000, Csa13g002690, Csa07g003420, Csa13g007690, Csa14g017020, Csa11g091900, Csa01g004770, Csa08g049800, Csa07g046640, Csa09g086570, Csa09g075350, Csa11g003780, Csa13g022740, Csa05g086090, Csa15g026980, Csa03g017380, Csa01g010370, Csa10g009430, Csa11g088380, Csa15g023890, Csa08g007270, Csa08g008280,
Csa11g041260, Csa20g002880, Csa19g029020, Csa11g093850, Csa16g043490, Csa13g002140, Csa13g047490, Csa14g018910, Csa19g016710, Csa11g053380, Csa08g053670, Csa10g007440, Csa14g001230, Csa12g069690, Csa11g006990, Csa06g048300, Csa13g008160, Csa15g009050, Csa18g040240, Csa10g029470, Csa11g003940, Csa15g071930, Csa04g055190, Csa04g002420, Csa02g062810,
Csa18g036970, Csa11g051190, Csa17g067000, Csa06g030440, Csa20g037720, Csa09g011260, Csa11g032780, Csa19g017220, Csa04g030920, Csa10g008630, Csa05g013280, Csa12g004640, Csa07g036050, Csa11g041240, Csa01g031330, Csa01g002380, Csa17g092310, Csa18g034200, Csa03g006240, Csa08g055700, Csa16g041670, Csa07g001810, Csa13g013460, Csa12g015950, Csa09g011280,
Csa07g040420, Csa14g007550, Csa15g063210, Csa14g041860, Csa15g015720, Csa13g039130, Csa10g029530, Csa13g007890, Csa08g015460, Csa13g054270, Csa06g052680, Csa11g071430, Csa10g012750, Csa07g008870, Csa14g032720, Csa18g025100, Csa08g010830, Csa16g037770, Csa05g075210, Csa01g001470, Csa18g002130, Csa11g012210, Csa16g030410, Csa07g062640, Csa17g064780,
Csa19g039300, Csa09g092260, Csa20g048800, Csa12g017910, Csa20g055630, Csa04g033740, Csa07g008780, Csa07g060080, Csa19g013140, Csa05g007110, Csa04g053970, Csa07g057070, Csa19g002560, Csa03g037170, Csa02g008000, Csa20g024780, Csa10g029170, Csa18g018810, Csa07g050680, Csa04g034840, Csa17g009630, Csa05g018090, Csa04g002260, Csa02g075850, Csa16g009320,
Csa12g060080, Csa06g001340, Csa17g050090, Csa20g023520, Csa20g008390, Csa17g009620, Csa03g030380, Csa05g047260, Csa07g048480, Csa18g025090, Csa03g006820, Csa04g041870, Csa16g044780, Csa11g030850, Csa06g016810, Csa10g003490, Csa03g036740, Csa19g001320, Csa13g017260, Csa09g072670, Csa03g009650, Csa03g037490, Csa15g055690, Csa20g082170, Csa19g014610,
Csa17g021140, Csa11g099490, Csa01g043920, Csa01g001100, Csa01g031300, Csa19g007290, Csa01g011590, Csa17g020600, Csa05g014610, Csa01g007960, Csa03g004750, Csa13g029130, Csa19g024890, Csa06g026500, Csa10g012930, Csa02g026880, Csa07g004440, Csa09g068780, Csa01g041530, Csa11g023700, Csa06g038310, Csa14g027440, Csa09g022880, Csa11g006940, Csa08g048980,
Csa18g003380, Csa06g052040, SDRB, Csa08g058090, Csa04g046770, Csa17g094050, Csa08g058810, Csa19g015570, Csa14g002780, Csa09g067610, Csa17g002240, Csa08g005520, Csa14g034530, Csa01g005830, Csa12g069750, Csa04g036870, Csa04g042920, Csa02g026590, Csa07g012070, Csa17g060940, Csa10g004010, Csa04g055180, Csa12g030140, Csa18g021930, Csa09g084000,
Csa06g041280, Csa08g047250, Csa12g009580, Csa06g024520, Csa06g019790, Csa13g008110, Csa05g013000, Csa05g072120, Csa11g018390, Csa16g003570, Csa09g051850, Csa03g032370, Csa09g080330, Csa14g031960, Csa13g013970, Csa15g075560, Csa10g031500, Csa06g047780, Csa07g062710, Csa17g042180, Csa19g004650, Csa19g021970, Csa08g009050, Csa17g087980, Csa11g020350,
Csa01g044850, Csa07g039770, Csa04g043100, Csa18g003630, Csa12g017230, Csa15g081180, Csa15g016630, Csa06g033030, Csa05g095930, Csa12g017240, Csa13g025740, Csa05g030110, Csa01g007080, Csa03g014480, Csa10g026720, Csa14g028090, Csa13g024990, Csa17g012190, Csa01g032410, Csa05g011410, Csa11g101250, Csa13g026160, Csa05g049760, Csa19g024480, Csa15g005600,
Csa10g007670, Csa15g011140, Csa19g013370, Csa04g038080, Csa04g049170, Csa09g078020, Csa16g057180, Csa10g011350, Csa01g038430, Csa08g053550, Csa07g002480, Csa03g058410, Csa17g094490, Csa04g026030, Csa11g018790, Csa20g038990, Csa07g036720, Csa07g061470, Csa10g013010, Csa09g087510, Csa05g002250, Csa15g003750, Csa18g012850, Csa08g024150, Csa13g014140,
Csa04g011440, Csa17g039570, Csa11g003290, Csa14g020300, Csa02g073480, Csa15g033590, Csa04g011510, Csa01g043840, Csa03g037180, Csa16g047350, Csa12g079760, Csa12g077560, Csa19g012830, Csa10g042720, Csa03g055410, Csa06g024230, Csa07g047810, Csa16g057070, Csa14g034520, Csa06g039250, Csa12g079360, Csa11g033410, Csa07g007970, Csa09g009790, Csa13g006840,
Csa12g018030, Csa18g034310, Csa13g006190, Csa10g011510, Csa19g017030, Csa04g036250, Csa13g026270, Csa18g027120, Csa02g059020, Csa11g033870, Csa07g040730, Csa07g059080, Csa04g062380, Csa02g002170, Csa19g013300, Csa15g011060, Csa11g007470, Csa02g001120, Csa12g013510, Csa03g002370, Csa17g019220, Csa05g085820, Csa14g025690, Csa03g021510, Csa16g038380,
Csa14g003070, Csa09g097550, Csa05g018750, Csa06g006280, Csa02g065450, Csa17g009010, Csa18g023700, Csa17g088230, Csa13g002710, Csa03g032390, Csa20g023280, Csa12g049690, Csa11g085750, Csa01g022380, Csa12g063260, Csa15g010720, Csa18g030650, Csa03g011670, Csa03g023050, Csa20g019000, Csa07g003970, Csa11g041250, Csa17g001480, Csa05g014690, Csa18g003900,
Csa01g031830, Csa08g060360, Csa11g101770, Csa11g091170, Csa14g004540, Csa16g007720, Csa05g018780, Csa09g004500, Csa04g063340, Csa16g001040, Csa10g008880, Csa14g055750, Csa01g032310, Csa08g023090, Csa17g018340, Csa18g042400, Csa09g082650, Csa01g011620, Csa12g074290, Csa02g006170, Csa10g013070, Csa17g092610, Csa06g022730, Csa04g044660, Csa01g033420,
Csa06g031200, Csa11g017430, Csa07g046790, Csa16g003990, Csa09g051470, Csa03g023790, Csa17g019290, Csa16g018930, Csa08g009760, Csa18g023500, Csa18g039090, Csa11g004240, Csa06g002780, Csa04g043720, Csa04g045140, Csa20g008030, Csa16g040410, Csa01g004870, Csa04g047840, Csa20g003790, Csa19g054290, Csa20g034710, Csa10g005020, Csa02g075130, Csa06g052220,
Csa11g070320, Csa20g005620, Csa04g053230, Csa03g010230, Csa03g028450, Csa17g028390, Csa01g009150, Csa03g062530, Csa18g037840, Csa08g028290, Csa16g032030, Csa15g003720, Csa11g012200, Csa07g058160, Csa11g103150, Csa17g095830, Csa02g062860, Csa09g052300, Csa04g028900, Csa01g024640, Csa19g013230, Csa11g071860, Csa08g050410, Csa20g051570, Csa11g001030,
Csa14g064390, Csa06g043590, Csa14g036880, Csa02g064070, Csa13g013420, Csa17g007520, Csa01g044830, Csa04g028550, Csa11g001010, Csa12g016290, Csa02g032220, Csa05g092850, Csa12g083780, Csa19g011020, Csa17g028400, Csa05g035470, Csa02g074290, Csa18g039910, Csa18g039380, Csa07g015350, Csa15g002450, Csa05g017180, Csa02g033430, Csa10g007870, Csa15g001500,
Csa05g084580, Csa18g013950, Csa01g044950, Csa04g061880, Csa01g035770, Csa14g004680, Csa13g010190, Csa19g005150, Csa09g080260, Csa04g037640, Csa13g047060, Csa01g010470, Csa03g053800, Csa14g006160, Csa19g015560, Csa13g054030, Csa08g006900, Csa20g038000, Csa13g022900, Csa16g036300, Csa16g044150, Csa05g003870, Csa06g019600, Csa13g021060, Csa09g095320,
Csa20g081080, Csa20g024250, Csa07g035800, Csa09g070710, Csa04g011080, Csa02g055500, Csa11g030680, Csa10g027790, Csa20g015320, Csa04g018600, Csa16g007280, Csa10g016620, Csa09g062320, Csa16g050090, Csa05g021380, Csa06g031190, Csa00654s040, Csa01g022100, Csa14g049260, Csa14g018790, Csa04g044040, Csa01g040090, Csa17g054270, Csa16g039230, Csa13g025750,
Csa11g021260, Csa02g030800, Csa16g030780, Csa09g090400, Csa00555s160, Csa06g053420, Csa01g030790, Csa03g019460, Csa17g088380, Csa10g012560, Csa18g031570, Csa20g008700, Csa18g005110, Csa14g025320, Csa18g002890, Csa19g024810, Csa17g016790, Csa15g056810, Csa06g021510, Csa17g025930, Csa10g051530, Csa13g047810, Csa19g001460, Csa14g036780, Csa07g005090,
Csa01g010640, Csa11g013460, Csa05g034500, Csa12g043050, Csa16g001830, Csa13g057400, Csa03g026100, Csa03g050840, Csa08g043900, Csa16g035420, Csa06g043580, Csa16g035430, Csa19g048330, Csa10g028200, Csa07g064130, Csa06g006030, Csa06g028350, Csa07g007860, Csa01g012920, Csa10g017360, Csa15g032030, Csa06g020380, Csa08g002470, Csa19g011530, Csa16g015710,
Csa19g005140, Csa02g068110, Csa19g021660, Csa15g006010, Csa01g032260, Csa01g007720, Csa04g036820, Csa04g063330, Csa06g027250, Csa19g013170, Csa03g046990, Csa15g015200, Csa20g021360, Csa09g083900, Csa05g009110, Csa13g010150, Csa08g003150, Csa13g021380, Csa08g009060, Csa20g011900, Csa14g024570, Csa13g011810, Csa01g030650, Csa11g104630, BTF3,
Csa12g053770, Csa01g039610, Csa07g047650, Csa10g044880, Csa17g080350, Csa20g021940, Csa17g035590, Csa11g043190, Csa01g001090, Csa11g011220, Csa09g069760, Csa14g041760, Csa03g017590, Csa08g006060, Csa02g075540, Csa13g016220, Csa11g071030, Csa09g080320, Csa18g037010, Csa05g005540, Csa10g031550, Csa05g009330, Csa09g005270, Csa15g078160, Csa08g055090,
Csa09g052970, Csa01g017800, Csa06g022580, Csa11g073920, Csa16g030730, Csa11g102310, Csa07g043030, Csa07g003870, Csa08g058800, Csa16g055130, Csa09g052690, Csa15g005560, Csa20g055760, Csa03g005220, Csa16g050750, Csa20g024790, Csa16g003410, Csa06g034380, Csa16g036160, Csa17g069250, Csa20g035860, Csa05g017110, Csa12g028060, Csa09g068920, Csa03g017790,
Csa17g095810, Csa03g030180, Csa03g025410, Csa01g030910, Csa12g017060, Csa15g015230, Csa07g056530, Csa09g008790, Csa03g008430, Csa11g102160, Csa18g038920, Csa07g015360, Csa16g030720, Csa06g030220, Csa19g005240, Csa18g028820, Csa11g013280, Csa13g016230, Csa17g014730, Csa04g062020, Csa17g094560, Csa12g074770, Csa13g019030, Csa07g001020, Csa08g063600,
Csa19g006450, Csa04g033460, Csa09g092480, Csa03g062490, Csa12g046790, Csa16g050720, Csa01g013940, Csa07g060090, Csa15g055360, Csa11g011590, Csa04g009400, Csa11g013470, Csa03g015750, Csa20g003320, Csa08g061780, Csa13g014700, Csa19g028660, Csa04g034080, Csa17g095800, Csa19g024490, Csa03g041510, Csa10g017370, Csa19g049260, Csa14g055280, Csa04g062010,
Csa20g057100, Csa16g047690, Csa14g030860, Csa20g012560, Csa07g052540, Csa15g026450, Csa04g053250, Csa05g038150, Csa09g087600, Csa14g014000, Csa03g036910, Csa06g037520, Csa05g006250, Csa05g088820, Csa12g029400, Csa10g033060, Csa12g008690, Csa20g041130, Csa11g082620, Csa16g004410, Csa01g020450, Csa04g046200, Csa08g005810, Csa10g018790, Csa12g033930,
Csa03g037690, Csa10g026710, Csa17g024480, Csa00441s020, Csa03g028780, Csa02g011170, Csa17g042140, Csa00669s050, Csa18g040300, Csa13g011270, Csa17g019780, Csa14g044250, Csa17g088220, Csa11g059350, Csa06g033300, Csa03g026980, Csa02g011070, Csa07g002670, Csa11g090740, Csa01g006910, Csa07g043090, Csa06g051080, Csa05g048440, Csa03g016850, Csa07g052490,
Csa13g022000, Csa14g030850, Csa14g007610, Csa13g057410, Csa17g005230, Csa16g048190, Csa08g054540, Csa06g031230, Csa08g061710, Csa03g030370, Csa19g017020, Csa03g016840, Csa06g046750, Csa14g054810, Csa11g101500, Csa08g016030, Csa17g028470, Csa07g057310, Csa20g032070, Csa17g021260, Csa10g020950, Csa07g065160, Csa02g076690, Csa17g011260, Csa06g020790,
Csa10g021860, Csa17g084460, Csa17g006990, Csa15g011130, Csa11g087300, Csa19g010760, Csa10g002790, Csa12g051650, Csa14g042850, Csa19g037860, Csa16g034360, Csa14g007620, Csa17g021430, Csa11g073820, Csa07g061050, Csa06g046810, Csa09g068760, Csa02g074000, Csa19g031360, Csa09g040950, Csa20g021530, Csa11g065560, Csa00753s030, Csa09g004620, Csa11g015950,
Csa12g025000, Csa07g051840, Csa11g033420, Csa05g034540, Csa08g060060, Csa07g007770, Csa05g014850, Csa06g016760, Csa07g062630, Csa20g048490, Csa15g071530, Csa14g025330, Csa11g030690, Csa16g012470, Csa10g051520, Csa13g043240, Csa07g037300, Csa17g030670, Csa20g025890, Csa04g036130, Csa11g104030, Csa17g078690, Csa13g019690, Csa19g029320, Csa08g053100,
Csa03g034720, Csa10g049180, Csa14g035150, Csa11g100410, Csa03g038350, Csa09g051860, Csa13g025790, Csa05g003520, Csa04g052590, Csa18g026340, Csa06g023370, Csa11g010740, Csa08g001070, Csa08g043260, Csa05g003200, Csa14g064780, SOX, Csa11g011510, Csa11g051500, Csa15g015490, Csa17g027040, Csa06g031210, Csa03g024370, Csa15g002250, Csa05g003050,
Csa15g016620, Csa01g030660, Csa07g035760, Csa11g102600, Csa20g028470, Csa19g012200, Csa19g029030, Csa04g035830, Csa11g008930, Csa06g002110, Csa06g043790, Csa05g014120, Csa01g030490, Csa07g011240, Csa14g069150, Csa02g032020, Csa07g060390, Csa01g024380, Csa11g099900, Csa03g031020, Csa20g081150, Csa19g026590, Csa17g026360, Csa11g102800, Csa11g008910,
Csa20g042720, Csa05g013990, Csa16g050680, Csa13g036320, Csa06g038000, Csa04g059360, Csa09g061080, Csa11g017880, Csa19g021700, Csa15g018980, Csa10g012370, Csa08g038890, Csa08g017850, Csa16g001820, Csa20g001360, Csa19g013030, Csa01g010510, Csa04g065060, Csa06g016750, Csa14g004520, Csa09g002450, Csa17g003920, Csa14g020730, Csa03g027560, Csa02g072070,
Csa10g009940, Csa08g053630, Csa13g028260, Csa05g034530, Csa14g042540, Csa20g026870, Csa17g050230, Csa05g034170, Csa12g053780, Csa18g042000, Csa13g047850, Csa14g020130, Csa03g009640, Csa15g056900, Csa13g002730, Csa17g035580, Csa14g060230, Csa06g050510, Csa09g095240, Csa04g060980, Csa14g038170, Csa19g016040, Csa15g005760, Csa06g048550, Csa17g080590,
Csa09g080270, Csa05g013550, Csa05g035030, Csa06g002920, Csa09g086090, Csa07g062220, Csa16g049650, Csa08g028280, Csa03g033690, Csa03g004480, Csa11g103320, Csa11g031070, Csa03g015020, Csa12g026090, Csa14g016020, Csa01g006370, Csa09g080830, Csa06g049340, Csa12g026050, Csa13g001810, Csa17g009580, Csa15g071710, Csa13g017180, Csa01g012510, Csa04g042980,
Csa06g033290, Csa06g031290, Csa13g028410, Csa00441s170, Csa19g001030, Csa06g004360, Csa13g014130, Csa10g002930, Csa14g064790, Csa02g075770, Csa15g006020, Csa14g020400, Csa15g023990, Csa05g006170, Csa08g053660, Csa05g018470, Csa18g038290, Csa17g078700, Csa06g053590, Csa16g003710, Csa06g038530, Csa14g007530, Csa06g026200, Csa13g002740, Csa06g052670,
Csa11g020870, Csa02g058220, Csa13g023110, Csa04g035440, Csa08g001060, Csa07g039850, Csa16g039220, Csa17g031010, Csa06g052120, Csa13g006420, Csa04g028540, Csa03g055520, Csa03g006810, Csa06g006020, Csa14g031010, Csa19g013310, Csa06g026370, Csa13g030380, Csa16g042290, Csa02g062390, Csa19g020700, Csa14g042440, Csa14g038390, Csa04g011950, Csa02g074340,
Csa18g038820, Csa11g089450, Csa07g011970, Csa18g031630, Csa17g034610, Csa13g034200, Csa08g018190, Csa19g040950, Csa07g012530, Csa17g034140, Csa11g065340, Csa09g071280, Csa19g033540, Csa12g025700, Csa09g067510, Csa03g014640, Csa05g032110, Csa05g013980, Csa10g023320, Csa01g024820, Csa20g051600, Csa09g050380, Csa13g053940, Csa03g024870, Csa09g087340,
Csa03g027570, Csa03g030810, Csa17g006860, Csa12g017120, Csa06g050660, Csa08g058600, Csa13g057060, Csa03g003020, Csa09g071710, Csa10g009820, Csa16g051000, Csa15g064290, Csa14g013710, Csa04g044600, Csa17g006870, Csa00441s030, Csa04g066030, Csa05g095530, Csa10g025180, Csa14g011520, Csa01g044150, Csa14g038210, Csa17g021590, Csa17g097110, Csa18g024480,
Csa17g019450, Csa19g014340, Csa07g051830, Csa17g012340, Csa11g082610, Csa09g050050, Csa18g010780, Csa01g030190, Csa10g028440, Csa19g050750, Csa10g004380, Csa12g023330, Csa08g028120, Csa11g064160, Csa10g011680, Csa06g038550, Csa08g057810, Csa06g041270, Csa03g028370, Csa11g028210, Csa16g026930, Csa11g091910, SCPL43, Csa15g060810, Csa10g017230,
Csa03g021700, Csa03g055830, Csa02g037210, Csa20g025880, Csa02g020380, Csa06g007370, Csa03g029230, Csa04g038880, Csa03g058940, Csa11g103680, Csa18g021940, Csa05g016130, Csa13g037860, Csa14g002900, Csa16g035980, Csa15g001090, Csa04g011520, Csa02g058410, Csa06g043960, Csa10g012940, Csa12g022640, Csa20g005250, Csa20g017430, Csa07g052220, Csa09g076060,
Csa20g015980, Csa07g015150, Csa02g033670, Csa18g042490, Csa15g015190, Csa06g049310, Csa17g095820, Csa13g025150, Csa19g021690, Csa09g007170, Csa06g001210, Csa12g026620, Csa05g014070, Csa18g030420, Csa02g055830, Csa05g041400, Csa14g024770, Csa05g012130, Csa03g008440, Csa17g003760, Csa11g016640, Csa13g025800, Csa04g054760, Csa13g010180, Csa05g032100,
Csa13g022910, Csa13g050700, Csa01g008060, Csa11g078480, Csa05g009880, Csa20g020980, Csa11g088990, Csa19g036400, Csa12g003760, Csa11g005030, Csa19g013110, Csa11g034310, Csa20g006920, Csa04g050670, Csa08g004480, Csa02g035560, Csa11g085740, Csa04g066200, Csa06g018930, Csa09g009870, Csa14g001950, Csa04g029860, Csa11g030610, Csa01g002790, Csa17g010240,
Csa07g060110, Csa16g009290, Csa18g003410, Csa12g022400, Csa13g055940, Csa03g053790, Csa01g012980, Csa13g012150, Csa16g043500, Csa18g037000, Csa08g049780, Csa12g016120, Csa16g056010, Csa00666s050, Csa17g060950, Csa18g031390, Csa20g016010, Csa01g016550, Csa16g030330, Csa12g074360, Csa03g059170, Csa04g016720, Csa09g068750, Csa16g044160, Csa04g049680,
Csa11g092460, Csa03g027360, Csa04g039440, Csa09g071260, Csa13g007680, Csa02g075870, Csa15g019740, Csa17g008170, Csa13g002750, Csa09g065850, Csa17g041980, Csa11g099920, Csa14g008230, Csa05g002070, Csa06g038010, Csa10g008150, Csa16g043840, Csa03g023270, Csa09g096020, Csa05g023030, Csa10g033050, Csa14g015030, Csa14g026770, Csa18g034730, Csa14g042840,
Csa17g005240, Csa09g071200, Csa10g050200, Csa09g058790, Csa07g010220, Csa07g011820, Csa08g052500, Csa15g014190, Csa14g069090, Csa03g021330, Csa16g016560, Csa05g015860, Csa19g005850, Csa13g003700, Csa05g015480, Csa17g019050, Csa02g062110, Csa08g054140, Csa07g053350, Csa03g009990, Csa11g059470, Csa04g002340, Csa19g014120, Csa10g019510, Csa18g008310,
Csa05g037000, Csa18g021920, Csa09g048670, Csa05g013220, Csa04g008430, Csa05g015130, Csa09g091740, Csa20g018120, Csa12g009610, Csa04g062580, Csa13g055280, Csa02g075680, Csa18g040630, Csa19g036530, Csa13g048480, Csa18g003780, Csa18g031690, Csa06g025180, Csa12g013520, Csa07g011510, Csa02g064090, Csa17g026860, Csa19g046160, Csa05g018760, Csa18g030160,
Csa13g002700, Csa08g040330, Csa01g013500, Csa07g016760, Csa02g074140, Csa09g087350, Csa15g010100, Csa01g011810, Csa19g057980, Csa06g002420, Csa20g028630, Csa05g030530, Csa14g004690, Csa13g017670, Csa03g005090, Csa07g011460, Csa02g033440, Csa02g070870, Csa15g002430, Csa04g047830, Csa04g002950, Csa06g012630, Csa13g055290, Csa16g002940, Csa17g030610,
Csa11g092810, Csa14g032470, Csa04g002320, Csa03g037900, Csa20g012500, Csa05g014600, Csa18g029580, Csa08g050180, Csa20g038540, Csa04g002300, Csa18g030740, Csa20g018710, Csa17g025760, Csa04g042890, Csa11g002760, Csa06g024700, Csa11g043050, Csa01g021730, Csa06g021500, Csa17g045960, Csa11g104050, Csa02g067530, Csa07g032480, Csa19g005250, Csa09g084720,
Csa03g025580, Csa09g094200, Csa14g016030, Csa09g059170, Csa09g086560, Csa10g027310, Csa01g012060, Csa04g051190, Csa11g090460, Csa12g069770, Csa17g071620, Csa03g015380, Csa14g007990, Csa12g053650, Csa06g003000, Csa06g015230, Csa17g016330, Csa15g001080, Csa07g061460, Csa11g051180, Csa04g054790, Csa04g009960, Csa17g028530, Csa13g030410, Csa19g001040,
Csa08g004490, Csa16g052010, Csa17g055770, Csa04g053270, Csa12g017980, Csa16g037710, Csa03g028870, Csa11g100380, Csa10g016400, Csa07g038940, Csa01g034870, Csa07g001800, Csa01g008070, Csa12g036770, Csa17g043650, Csa14g049030, Csa05g080000, Csa11g018090, Csa01g032400, Csa12g017410, Csa03g030170, Csa17g019210, Csa06g044820, Csa05g003730, Csa17g034850,
Csa08g063290, Csa05g003020, Csa02g072080, Csa16g002470, Csa16g042850, Csa01g014160, Csa12g009430, Csa17g008180, Csa16g041360, Csa19g016640, Csa02g001940, Csa20g055770, Csa12g046780, Csa07g052500, Csa04g019730, Csa01g020360, Csa11g015940, Csa05g003360, Csa13g002670, Csa04g030810, Csa13g055470, Csa06g022150, Csa05g091590, Csa11g070530, Csa19g010750,
Csa10g038580, Csa16g050730, Csa01g002340, Csa12g075160, Csa16g046910, Csa19g054190, Csa01g033280, Csa19g052230, Csa02g026430, Csa04g011450, Csa12g057630, Csa14g038160, Csa05g079490, Csa19g015980, Csa02g067910, Csa15g008760, Csa09g075240, Csa01g008320, Csa17g043600, Csa16g048610, Csa10g007240, Csa04g053900, Csa11g008780, Csa14g069220, Csa16g031540,
Csa12g036780, Csa08g058100
